Pathway: Prostate cancer - Cavia porcellus (domestic guinea pig)
KEGG pathway cpoc05215
Organism: Cavia porcellus (domestic guinea pig) (Eukaryotes > Animals > Mammals > Rodents)
Genes are placed on KEGG's reference pathway by orthology. The organism may not use every step.
Class: Human Diseases > Cancer: specific types

Interactions and regulation (reference wiring, genes placed by orthology)
Key: -> activation, -| inhibition, => induced expression, =| repressed expression, --- binding, -+- dissociation, ..> indirect effect, -/- lost interaction, ... state change.
Gstp1 -/- 2-Amino-1-methyl-6-phenylimidazo[4,5-b]pyridine
Cdkn1b -/- the complex of Cdk2 + Ccne1/Ccne2
the complex of Cdk2 + Ccne1/Ccne2 phosphorylates Rb1
Pten -/- Phosphatidylinositol-3,4,5-trisphosphate
Nkx3-1 -/- Akt1/Akt2/Akt3
Akt1/Akt2/Akt3 -> Mdm2; Chuk/Ikbkb/Ikbkg; Mtor (phosphorylation)
Akt1/Akt2/Akt3 -| Casp9; Bad; Foxo1; Cdkn1a; Cdkn1b; Gsk3b (phosphorylation)
Chuk/Ikbkb/Ikbkg phosphorylates Nfkbia
Mdm2 -| Tp53
Gsk3b -| Atf4 group (Atf4, Creb1, Creb5, Creb3l2, Creb3l3, Creb3l4, Creb3, Creb3l1); Ctnnb1 (phosphorylation)
Atf4 group -| Crebbp/100734820 [EP300]
Crebbp/100734820 [EP300] -/- Tp53
Ctnnb1 -| Crebbp/100734820 [EP300]
Ctnnb1 -> Tcf7 group (Tcf7, Tcf7l1, Tcf7l2, Lef1)
Tcf7 group => Ccnd1
E2f1/E2f2/E2f3 -+- Rb1
Egf group (Egf, Pdgfb, Ins, Pdgfd, Pdgfc, Igf1) -> Egfr group (Egfr, Fgfr1, Pdgfra, Erbb2, Insrr, Igf1r, Pdgfrb, Fgfr2)
Egfr group -> Pik3cd group (Pik3cd, Pik3cb, Pik3ca, Pik3r1, Pik3r2, Pik3r3); Grb2
Pik3cd group -> Pdpk1; Akt1/Akt2/Akt3 via Phosphatidylinositol-3,4,5-trisphosphate
Pdpk1 -> Akt1/Akt2/Akt3 (phosphorylation)
Grb2 -> Sos1/Sos2
Sos1/Sos2 -> Hras/Kras/Nras
Hras/Kras/Nras -> Braf/Raf1/Araf
Braf/Raf1/Araf -> Map2k1/Map2k2 (phosphorylation)
Map2k1/Map2k2 -> Mapk1/Mapk3 (phosphorylation)
Mapk1/Mapk3 ..> Ar
Nfkb1/Rela -+- Nfkbia
Nfkb1/Rela => Bcl2
Dihydrotestosterone -> the complex of Ar + Hsp90ab1 group (Hsp90ab1, Hsp90aa1, Hsp90b1, 100725824 [HSP90A])
the complex of Ar + Hsp90ab1 group -> Ar
Testosterone -> the complex of Ar + Hsp90ab1 group
Progesterone/Flutamide/Estradiol-17beta -> the complex of Ar + Hsp90ab1 group

Genes
Pik3cd (100720622): phosphatidylinositol 4,5-bisphosphate 3-kinase catalytic subunit delta isoform isoform X1 [K00922; EC 2.7.1.153]
Pik3cb (100727986): phosphatidylinositol 4,5-bisphosphate 3-kinase catalytic subunit beta isoform [K00922; EC 2.7.1.153]
Pik3ca (100735084): LOW QUALITY PROTEIN: phosphatidylinositol 4,5-bisphosphate 3-kinase catalytic subunit alpha isoform [K00922; EC 2.7.1.153]
Pten (100723659): phosphatidylinositol 3,4,5-trisphosphate 3-phosphatase and dual-specificity protein phosphatase PTEN [K01110; EC 3.1.3.16, 3.1.3.48, 3.1.3.67]
Plat (100725281): tissue-type plasminogen activator [K01343; EC 3.4.21.68]
Plau (100726129): urokinase-type plasminogen activator [K01348; EC 3.4.21.73]
Mmp3 (100729101): stromelysin-1 [K01394; EC 3.4.24.17]
Mmp9 (100728510): matrix metalloproteinase-9 [K01403; EC 3.4.24.35]
Ctnnb1 (100732604): catenin beta-1 [K02105]
Bad (100734151): bcl2-associated agonist of cell death isoform X2 [K02158]
Bcl2 (100733337): LOW QUALITY PROTEIN: apoptosis regulator Bcl-2 [K02161]
Cdk2 (100714324): cyclin-dependent kinase 2 isoform X2 [K02206; EC 2.7.11.22]
Nfkb1 (100730075): nuclear factor NF-kappa-B p105 subunit isoform X1 [K02580]
Tcf7 (100712802): transcription factor 7 [K02620]
Pik3r1 (100730242): LOW QUALITY PROTEIN: phosphatidylinositol 3-kinase regulatory subunit alpha [K02649]
Pik3r2 (100734044): phosphatidylinositol 3-kinase regulatory subunit beta [K02649]
Pik3r3 (100734206): phosphatidylinositol 3-kinase regulatory subunit gamma isoform X1 [K02649]
Hras (100735038): GTPase HRas isoform X1 [K02833]
Gsk3b (100714392): glycogen synthase kinase-3 beta isoform X2 [K03083; EC 2.7.11.26]
Sos1 (100721165): LOW QUALITY PROTEIN: son of sevenless homolog 1 [K03099]
Sos2 (100726398): son of sevenless homolog 2 [K03099]
100725824: LOW QUALITY PROTEIN: heat shock protein HSP 90-alpha-like [K04079]
Hsp90ab1 (100729935): heat shock protein HSP 90-beta [K04079]
Hsp90aa1 (100733372): heat shock protein HSP 90-alpha [K04079]
Egf (100714471): pro-epidermal growth factor isoform X1 [K04357]
Egfr (100725363): epidermal growth factor receptor [K04361; EC 2.7.10.1]
Fgfr1 (100731156): fibroblast growth factor receptor 1 isoform X5 [K04362; EC 2.7.10.1]
Pdgfra (100726209): platelet-derived growth factor receptor alpha [K04363; EC 2.7.10.1]
Grb2 (100715453): growth factor receptor-bound protein 2 [K04364]
Braf (100717765): LOW QUALITY PROTEIN: serine/threonine-protein kinase B-raf [K04365; EC 2.7.11.1]
Raf1 (100720110): RAF proto-oncogene serine/threonine-protein kinase isoform X2 [K04366; EC 2.7.11.1]
Map2k1 (100712888): dual specificity mitogen-activated protein kinase kinase 1 isoform X2 [K04368; EC 2.7.12.2]
Map2k2 (100728923): dual specificity mitogen-activated protein kinase kinase 2 [K04369; EC 2.7.12.2]
Mapk1 (100715180): mitogen-activated protein kinase 1 [K04371; EC 2.7.11.24]
Mapk3 (100725692): mitogen-activated protein kinase 3 [K04371; EC 2.7.11.24]
Atf4 (100732296): cyclic AMP-dependent transcription factor ATF-4 [K04374]
Il1r2 (100723930): interleukin 1 receptor type II [K04387]
Casp9 (100714954): caspase-9 isoform X1 [K04399; EC 3.4.22.62]
Tp53 (100379269): cellular tumor antigen p53 [K04451]
Akt1 (100714724): RAC-alpha serine/threonine-protein kinase [K04456; EC 2.7.11.1]
Akt2 (100719925): RAC-beta serine/threonine-protein kinase [K04456; EC 2.7.11.1]
Akt3 (100724315): LOW QUALITY PROTEIN: RAC-gamma serine/threonine-protein kinase [K04456; EC 2.7.11.1]
Chuk (100726357): inhibitor of nuclear factor kappa-B kinase subunit alpha isoform X1 [K04467; EC 2.7.11.10]
Tcf7l1 (100731379): transcription factor 7-like 1 [K04490]
Tcf7l2 (100715721): transcription factor 7-like 2 isoform X1 [K04491]
Lef1 (100716066): lymphoid enhancer-binding factor 1 isoform X2 [K04492]
Crebbp (100716770): CREB-binding protein [K04498; EC 2.3.1.48]
100734820: histone acetyltransferase p300 [K04498; EC 2.3.1.48]
Ccnd1 (100729808): G1/S-specific cyclin-D1 [K04503]
Ins (100379579): insulin precursor [K04526]
Grm1 (100730891): metabotropic glutamate receptor 1 [K04603]
Grm5 (100714109): metabotropic glutamate receptor 5 [K04604]
Nfkbia (100723189): NF-kappa-B inhibitor alpha [K04734]
Rela (100724366): transcription factor p65 isoform X1 [K04735]
Erbb2 (100727657): receptor tyrosine-protein kinase erbB-2 [K05083; EC 2.7.10.1]
Insrr (100716566): insulin receptor-related protein isoform X2 [K05086; EC 2.7.10.1]
Igf1r (100734840): insulin-like growth factor 1 receptor [K05087; EC 2.7.10.1]
Pdgfrb (100726506): platelet-derived growth factor receptor beta isoform X2 [K05089; EC 2.7.10.1]
Fgfr2 (100379152): fibroblast growth factor receptor 2 [K05093; EC 2.7.10.1]
Pdgfd (100713757): platelet-derived growth factor D isoform X1 [K05450]
Pdgfc (100722571): platelet-derived growth factor C [K05450]
Igf1 (100135551): insulin-like growth factor I precursor [K05459]
Creb1 (100727326): cyclic AMP-responsive element-binding protein 1 isoform X2 [K05870]
Pdpk1 (100735138): 3-phosphoinositide-dependent protein kinase 1 [K06276; EC 2.7.11.1]
Rb1 (100716297): LOW QUALITY PROTEIN: retinoblastoma-associated protein [K06618]
E2f3 (100722981): transcription factor E2F3 isoform X1 [K06620]
Cdkn1b (100729359): cyclin-dependent kinase inhibitor 1B [K06624]
Cdkn1a (100720449): cyclin-dependent kinase inhibitor 1 [K06625]
Ccne1 (100727568): G1/S-specific cyclin-E1 [K06626]
Ccne2 (100734034): G1/S-specific cyclin-E2 [K06626]
Mdm2 (100724684): E3 ubiquitin-protein ligase Mdm2 isoform X1 [K06643; EC 2.3.2.27]
Foxo1 (100720649): forkhead box protein O1 [K07201]
Mtor (100724938): serine/threonine-protein kinase mTOR [K07203; EC 2.7.11.1]
Ikbkb (100724538): inhibitor of nuclear factor kappa-B kinase subunit beta isoform X1 [K07209; EC 2.7.11.10]
Ikbkg (100722308): NF-kappa-B essential modulator isoform X1 [K07210]
Kras (100716262): GTPase KRas isoform X3 [K07827]
Nras (100135584): GTPase NRas [K07828]
Ar (100726891): androgen receptor [K08557]
Araf (100727629): serine/threonine-protein kinase A-Raf [K08845; EC 2.7.11.1]
Creb5 (100719318): cyclic AMP-responsive element-binding protein 5 [K09047]
Creb3l2 (100713963): cyclic AMP-responsive element-binding protein 3-like protein 2 [K09048]
Creb3l3 (100728649): cyclic AMP-responsive element-binding protein 3-like protein 3 isoform X5 [K09048]
Creb3l4 (100729390): cyclic AMP-responsive element-binding protein 3-like protein 4 [K09048]
Creb3 (100731200): cyclic AMP-responsive element-binding protein 3 [K09048]
Creb3l1 (100734327): cyclic AMP-responsive element-binding protein 3-like protein 1 [K09048]
Zeb1 (100724924): zinc finger E-box-binding homeobox 1 isoform X3 [K09299]
Nkx3-1 (100730521): homeobox protein Nkx-3.1 [K09348]
E2f2 (100714679): LOW QUALITY PROTEIN: transcription factor E2F2 [K09389]
Erg (100713723): transcriptional regulator ERG isoform X1 [K09435]
Hsp90b1 (100723767): endoplasmin isoform X2 [K09487]
100731531: transmembrane protease serine 2-like [K09633; EC 3.4.21.122]
Tmprss2 (100732077): transmembrane protease serine 2 isoform X1 [K09633; EC 3.4.21.122]
Srd5a2 (100731664): 3-oxo-5-alpha-steroid 4-dehydrogenase 2 [K12344; EC 1.3.1.22]
Folr1 (100725439): folate receptor alpha [K13649]
Folh1 (100712916): putative N-acetylated-alpha-linked acidic dipeptidase isoform X2 [K14592; EC 3.4.17.21]
Slc19a1 (100732901): LOW QUALITY PROTEIN: folate transporter 1 [K14609]
Slc46a1 (100726936): proton-coupled folate transporter [K14613]
Etv5 (100727991): ETS translocation variant 5 [K15593]
Spint1 (100731222): kunitz-type protease inhibitor 1 [K15619]
Pdgfb (100731469): platelet-derived growth factor subunit B isoform X4 [K17386]
E2f1 (100729531): transcription factor E2F1 [K17454]
Gstp1 (100734245): glutathione S-transferase P isoform X1 [K23790; EC 2.5.1.18]
